Coenzyme A biosynthesis in Nonomuraea mesophila

Class: Cofactor biosynthesis. Proteins placed by automatic annotation (unreviewed entries).

Sub-pathway: CoA from (R)-pantothenate
Step 1 of 5: pantothenate kinase (EC 2.7.1.33). Genes: coaX (E1295_28050, A0A4R5F520), coaA (E1295_33545, A0A4V2Z819)
  (R)-pantothenate + ATP = (R)-4'-phosphopantothenate + ADP + H(+) [RHEA:16373]
Step 3 of 5: phosphopantothenoylcysteine decarboxylase (EC 4.1.1.36); phosphopantothenate--cysteine ligase (CTP) (EC 6.3.2.5). Genes: coaBC (E1295_22875, A0A4R5FEI2)
  N-[(R)-4-phosphopantothenoyl]-L-cysteine + H(+) = (R)-4'-phosphopantetheine + CO2 [RHEA:16793]
  (R)-4'-phosphopantothenate + L-cysteine + CTP = N-[(R)-4-phosphopantothenoyl]-L-cysteine + CMP + diphosphate + H(+) [RHEA:19397]
Step 4 of 5: pantetheine-phosphate adenylyltransferase (EC 2.7.7.3). Genes: coaD (E1295_02855, A0A4R5FXW5)
  (R)-4'-phosphopantetheine + ATP + H(+) = 3'-dephospho-CoA + diphosphate [RHEA:19801]
Step 5 of 5: dephospho-CoA kinase (EC 2.7.1.24). Genes: coaE (E1295_44910, A0A4V2Z5K3)
  3'-dephospho-CoA + ATP = ADP + CoA + H(+) [RHEA:18245]
